One subsystem of EMBL GEMs Flavobacterium cauense R2A 7, a genome-scale metabolic model of Flavobacterium cauense R2A 7: 22 reactions and 21 genes.
The model file names no subsystems; reactions are grouped by the subsystem or pathway that their identifiers have in BiGG, VMH, KEGG or MetaCyc, so a group may be only a fragment of its pathway.

1. Adenylosuccinate synthase, EC 6.3.4.4
   L-Aspartate + GTP + IMP -> N6-(1,2-Dicarboxyethyl)-AMP + GDP + 2 H+ + Phosphate  (cytosol)
   Genes: WP_023570006.1

2. Adenylsuccinate lyase, EC 4.3.2.2
   N6-(1,2-Dicarboxyethyl)-AMP <-> AMP + Fumarate  (cytosol)
   Genes: WP_023571862.1

3. Adenylosuccinate lyase, EC 4.3.2.2
   (S)-2-[5-Amino-1-(5-phospho-D-ribosyl)imidazole-4-carboxamido]succinate <-> 5-Amino-1-(5-Phospho-D-ribosyl)imidazole-4-carboxamide + Fumarate  (cytosol)
   Genes: WP_023571862.1

4. Phosphoribosylaminoimidazolecarboxamide formyltransferase, EC 2.1.2.3
   10-Formyltetrahydrofolate + 5-Amino-1-(5-Phospho-D-ribosyl)imidazole-4-carboxamide <-> 5-Formamido-1-(5-phospho-D-ribosyl)imidazole-4-carboxamide + 5,6,7,8-Tetrahydrofolate  (cytosol)
   Genes: WP_023569284.1

5. IMP cyclohydrolase, EC 3.5.4.10
   H2O + IMP <-> 5-Formamido-1-(5-phospho-D-ribosyl)imidazole-4-carboxamide  (cytosol)
   Genes: WP_023569284.1

6. Phosphoribosylglycinamide formyltransferase, EC 2.1.2.2
   10-Formyltetrahydrofolate + N1-(5-Phospho-D-ribosyl)glycinamide <-> N2-Formyl-N1-(5-phospho-D-ribosyl)glycinamide + H+ + 5,6,7,8-Tetrahydrofolate  (cytosol)
   Genes: WP_023569517.1 or WP_023570669.1

7. Phosphoribosylformylglycinamidine synthase, EC 6.3.5.3
   ATP + N2-Formyl-N1-(5-phospho-D-ribosyl)glycinamide + L-Glutamine + H2O -> ADP + 2-(Formamido)-N1-(5-phospho-D-ribosyl)acetamidine + L-Glutamate + H+ + Phosphate  (cytosol)
   Genes: WP_023571702.1

8. Phosphoribosylaminoimidazole synthase, EC 6.3.3.1
   ATP + 2-(Formamido)-N1-(5-phospho-D-ribosyl)acetamidine -> ADP + 5-amino-1-(5-phospho-D-ribosyl)imidazole + 2 H+ + Phosphate  (cytosol)
   Genes: WP_023569638.1 or WP_023569910.1

9. Aspartate carbamoyltransferase, EC 2.1.3.2
   L-Aspartate + Carbamoyl phosphate -> N-Carbamoyl-L-aspartate + H+ + Phosphate  (cytosol)
   Genes: WP_023571414.1

10. Dihydroorotase, EC 3.5.2.3
   (S)-Dihydroorotate + H2O <-> N-Carbamoyl-L-aspartate + H+  (cytosol)
   Genes: WP_023569388.1 or WP_081709397.1

11. CTP synthase (glutamine), EC 6.3.4.2
   ATP + L-Glutamine + H2O + UTP -> ADP + CTP + L-Glutamate + 2 H+ + Phosphate  (cytosol)
   Genes: WP_023569832.1

12. Dihydoorotic acid dehydrogenase (quinone8)
   (S)-Dihydroorotate + Ubiquinone-8 -> Orotate + Ubiquinol-8  (cytosol)
   Genes: WP_023571858.1

13. Orotate phosphoribosyltransferase, EC 2.4.2.10
   Orotidine 5'-phosphate + Diphosphate <-> Orotate + 5-Phospho-alpha-D-ribose 1-diphosphate  (cytosol)
   Genes: WP_023571848.1

14. Glutamine phosphoribosyldiphosphate amidotransferase, EC 2.4.2.14
   L-Glutamine + H2O + 5-Phospho-alpha-D-ribose 1-diphosphate -> L-Glutamate + Diphosphate + 5-Phospho-beta-D-ribosylamine  (cytosol)
   Genes: WP_023569513.1

15. Phosphoribosylglycinamide synthase, EC 6.3.4.13
   ATP + Glycine + 5-Phospho-beta-D-ribosylamine <-> ADP + N1-(5-Phospho-D-ribosyl)glycinamide + H+ + Phosphate  (cytosol)
   Genes: WP_023569638.1

16. GAR transformylase-T, EC 2.1.2.-
   ATP + Formate + N1-(5-Phospho-D-ribosyl)glycinamide -> ADP + N2-Formyl-N1-(5-phospho-D-ribosyl)glycinamide + H+ + Phosphate  (cytosol)
   Genes: WP_023570669.1

17. Dihydroorotic acid (menaquinone-8)
   (S)-Dihydroorotate + Menaquinone 8 -> Menaquinol 8 + Orotate  (cytosol)
   Genes: WP_023571858.1

18. IMP dehydrogenase, EC 1.1.1.205
   H2O + IMP + Nicotinamide adenine dinucleotide -> H+ + Nicotinamide adenine dinucleotide - reduced + Xanthosine 5'-phosphate  (cytosol)
   Genes: WP_023571321.1 or WP_023571860.1

19. GMP synthase, EC 6.3.5.2
   ATP + L-Glutamine + H2O + Xanthosine 5'-phosphate -> AMP + L-Glutamate + GMP + 2 H+ + Diphosphate  (cytosol)
   Genes: WP_035117139.1

20. Guanylate kinase  GMPdATP, EC 2.7.4.8
   DATP + GMP <-> DADP + GDP  (cytosol)
   Genes: WP_023571081.1

21. Orotidine-5'-phosphate decarboxylase, EC 4.1.1.23
   H+ + Orotidine 5'-phosphate -> CO2 + UMP  (cytosol)
   Genes: WP_023569926.1

22. Phosphoribosylaminoimidazolesuccinocarboxamide synthase, EC 6.3.2.6
   5-amino-1-(5-phospho-D-ribosyl)imidazole-4-carboxylate + L-Aspartate + ATP -> (S)-2-[5-Amino-1-(5-phospho-D-ribosyl)imidazole-4-carboxamido]succinate + ADP + H+ + Phosphate  (cytosol)
   Genes: WP_023571999.1

Subsystem: Purine and Pyrimidine Biosynthesis